1-deoxy-D-xylulose 5-phosphate biosynthesis in Bisbaumannia pacifica

Class: Metabolic intermediate biosynthesis. Proteins placed by automatic annotation (unreviewed entries).

Sub-pathway: 1-deoxy-D-xylulose 5-phosphate from D-glyceraldehyde 3-phosphate and pyruvate
Step 1 of 1: 1-deoxy-D-xylulose-5-phosphate synthase (EC 2.2.1.7). Genes: dxs (HPA02_28220, A0A510XAT2)
  D-glyceraldehyde 3-phosphate + pyruvate + H(+) = 1-deoxy-D-xylulose 5-phosphate + CO2 [RHEA:12605]
